Organism: Arabidopsis lyrata
Source: PlantRegMap
Method: promoter motif matches that lie in conserved elements or pass the FunTFBS conservation filter

Targets with a functional binding site (FunTFBS) (34):
313033, 317360, 322456, 332328, 338031, 353319, 472481, 473169, 473383, 475696, 477747, 480086, 480959, 483663, 483829, 483835, 484008, 484810, 487247, 489502, 489848, 491172, 492658, 493215, 496973,
912699, 921121, 922817, 923037, 928039, 928513, 937458, 940824, 941770

Targets with a motif in a conserved element (277):
943918 480365 922946 478179 492969 934902 933938 944970 914217 944085 472048 496289 924774 486397 486657 319380 482815 926066 359026 474081 905429 917125 488423 944727 471034
495564 322756 353547 491705 938226 949533 344116 474278 349529 944559 944510 947013 941840 483491 946421 493573 348153 485214 927555 944834 939607 320067 937361 488830 941476
931623 473173 895931 905294 343169 489527 488280 892302 350245 928124 471036 479387 348692 488888 947029 471774 490837 935712 482690 894080 936765 483969 938080 474703 323669
322132 474670 330245 932255 944964 481248 935524 492972 895286 939208 493537 913850 923039 484876 478006 340760 890477 943753 950915 490626 492913 923657 942358 921722 470358
485651 937036 940980 336202 896392 491286 941293 487770 908032 489841 923788 472641 332796 926972 351649 901222 321374 478064 341959 488442 919693 888546 495070 321237 924834
485205 492450 491681 326467 482813 493518 356713 488133 490542 494550 489701 488920 473094 951951 486700 920007 898391 349233 918552 941201 471187 478404 479837 935291 493981
494319 489336 314007 943474 476701 921142 923318 492601 482684 315582 482208 486311 484689 942506 890380 318095 485729 486305 901243 495120 496220 912186 909785 926827 490805
479647 901715 919812 319376 488216 922010 943671 344080 483994 909961 480100 491390 483824 491580 354949 920029 891959 951497 492822 353036 494684 473436 906916 487087 941574
941626 943822 477819 490282 491672 942357 920931 888149 493082 477947 337025 925647 927897 935175 477537 327641 481961 475147 479954 494774 478067 471578 324883 951940 493874
941545 921758 316241 325538 488866 478460 320171 892752 486150 941442 891002 482182 483599 321182 496566 930033 487581 490084 900167 318010 474040 904771 494985 347231 493092
924173 319381 930902 487795 477973 903586 483815 478894 895363 355983 924524 495739 933867 496513 473781 935239 355565 478066 487456 496052 474038 904265 487432 486312 470603
477938 358185

Regulon: 473608 targets
